iMM1865 (Mouse-GEM): Glycosphingolipid metabolism
Organism: Mus musculus
71 reactions and 51 genes.

1. N-Acylsphingosine Galactosyltransferase
   N-Acylsphingosine + Uridine-5'-Diphosphate-D-Galactose -> H+ + Uridine Diphosphate + D-Galactosyl-N-Acylsphingosine  (extracellular)

2. N-Acylsphingosine Galactosyltransferase
   Uridine-5'-Diphosphate-D-Galactose + N-Acylsphingosine -> H+ + Uridine Diphosphate + D-Galactosyl-N-Acylsphingosine  (Golgi)

3. UDP-GlcNAc:betaGal beta-1,3-N-acetylglucosaminyltransferase 3, Golgi apparatus
   Uridine-5'-Diphosphate-D-Galactose + D-Galactosyl-N-Acylsphingosine -> H+ + Uridine Diphosphate + Digalactosylceramide  (Golgi)
   Genes: B4galt6

4. N-Acylsphingosine Galactosyltransferase
   N-Acylsphingosine + Uridine-5'-Diphosphate-D-Galactose -> H+ + Uridine Diphosphate + D-Galactosyl-N-Acylsphingosine  (nucleus)

5. N-Acylsphingosine Galactosyltransferase
   N-Acylsphingosine + Uridine-5'-Diphosphate-D-Galactose -> H+ + Uridine Diphosphate + D-Galactosyl-N-Acylsphingosine  (endoplasmic_reticulum)
   Genes: Ugt8a or B4galt6

6. Galactosylceramidase
   H2O + Psychosine -> Sphingosine + D-Galactose  (lysosome)
   Genes: Galc

7. Re2675C2
   Oxygen + H+ + NADPH + Dihydroceramide -> 2 H2O + NADP+ + N-Acylsphingosine  (cytoplasm)

8. N-Acylsphingosine Galactosyltransferase
   Uridine-5'-Diphosphate-D-Galactose + N-Acylsphingosine -> H+ + Uridine Diphosphate + D-Galactosyl-N-Acylsphingosine  (cytoplasm)

9. RE2666C
   Uridine-5'-Diphosphate-D-Galactose + D-Galactosyl-N-Acylsphingosine -> H+ + Uridine Diphosphate + Digalactosylceramide  (cytoplasm)

10. UDP-Alpha-D-Galactose:Sphingosine 1-Beta-Galactosyltransferase
   Uridine-5'-Diphosphate-D-Galactose + Sphingosine <-> H+ + Uridine Diphosphate + Psychosine  (cytoplasm)

11. Galactosylceramidase
   H2O + D-Galactosyl-N-Acylsphingosine -> N-Acylsphingosine + D-Glucose  (lysosome)
   Genes: Galc

12. Alpha-Galactosidase
   H2O + Trihexosyl Ceramide -> Galactosyl Glucosyl Ceramide + D-Galactose  (cytoplasm)
   Genes: Gla

13. (N-Acetylneuraminyl)-Galactosylglucosylceramide N-Acetylgalactosaminyltransferase
   Galactosyl Glucosyl Ceramide + Uridine-5'-Diphosphate-N-Acetyl-D-Galactosamine -> H+ + Uridine Diphosphate + Gibberellin A2  (cytoplasm)
   Genes: B4galnt1

14. Ganglioside Galactosyltransferase
   Uridine-5'-Diphosphate-D-Galactose + Gibberellin A2 -> H+ + Uridine Diphosphate + Gibberellin A1  (cytoplasm)
   Genes: B3galt4

15. Beta-Galactoside Alpha-2, 3-Sialyltransferase
   Cytidine-5'-Monophosphate-N-Acetyl-Beta-Neuraminate + Gibberellin A1 -> H+ + Cytidine 5'-Monophosphate + Gm1B  (cytoplasm)
   Genes: St3gal1 or St3gal4 or St3gal2

16. HMR 0822
   Cytidine-5'-Monophosphate-N-Acetyl-Beta-Neuraminate + Gm1B -> H+ + Cytidine 5'-Monophosphate + Gd1C  (cytoplasm)
   Genes: St8sia5

17. HMR 0823
   Cytidine-5'-Monophosphate-N-Acetyl-Beta-Neuraminate + Gm1B -> H+ + Cytidine 5'-Monophosphate + N-Acetylneuraminosyl-D-Galactosyl-N-Acetyl-D-Galactosaminyl-(N-Acetylneuraminosyl)-D-Galactosyl-D-Glucosylceramide Dianion  (cytoplasm)
   Genes: St6galnac5 or St6galnac4 or St6galnac6 or St6galnac3

18. HMR 0839
   Cytidine-5'-Monophosphate-N-Acetyl-Beta-Neuraminate + N-Acetylneuraminosyl-D-Galactosyl-N-Acetyl-D-Galactosaminyl-(N-Acetylneuraminosyl)-D-Galactosyl-D-Glucosylceramide Dianion -> H+ + Cytidine 5'-Monophosphate + Gt1A  (cytoplasm)
   Genes: St8sia5

19. Alpha-N-Acetylneuraminate Alpha-2, 8-Sialyltransferase
   Cytidine-5'-Monophosphate-N-Acetyl-Beta-Neuraminate + Gt1A -> H+ + Cytidine 5'-Monophosphate + Gq1B  (cytoplasm)
   Genes: St8sia1

20. Exo-Alpha-Sialidase
   H2O + Gq1B -> N-Acetylneuraminate + Gt1B  (cytoplasm)
   Genes: Neu2 or Neu3 or Neu4 or Neu1

21. HMR 0846
   Cytidine-5'-Monophosphate-N-Acetyl-Beta-Neuraminate + Gt1B -> H+ + Cytidine 5'-Monophosphate + Gq1B  (cytoplasm)
   Genes: St8sia5

22. HMR 0848
   Cytidine-5'-Monophosphate-N-Acetyl-Beta-Neuraminate + Gt1B -> H+ + Cytidine 5'-Monophosphate + Gq1Balpha  (cytoplasm)
   Genes: St6galnac6

23. Alpha-N-Acetylneuraminate Alpha-2, 8-Sialyltransferase
   Cytidine-5'-Monophosphate-N-Acetyl-Beta-Neuraminate + N-Acetylneuraminosyl-D-Galactosyl-N-Acetyl-D-Galactosaminyl-(N-Acetylneuraminosyl)-D-Galactosyl-D-Glucosylceramide Dianion -> H+ + Cytidine 5'-Monophosphate + Gt1B  (cytoplasm)
   Genes: St8sia1

24. Beta-Galactosidase
   H2O + Gibberellin A1 -> D-Galactose + Gibberellin A2  (cytoplasm)
   Genes: Lct or Glb1l or Glb1

25. Beta-N-Acetylhexosaminidase
   H2O + Gibberellin A2 -> Galactosyl Glucosyl Ceramide + N-Acetyl-D-Galactosamine  (cytoplasm)
   Genes: Hexb or Hexd or Hexa

26. Lactosylceramide Alpha-2, 3-Sialyltransferase
   Galactosyl Glucosyl Ceramide + Cytidine-5'-Monophosphate-N-Acetyl-Beta-Neuraminate -> H+ + Cytidine 5'-Monophosphate + Alpha-N-Acetylneuraminosyl-(2->3)-Beta-D-Galactosyl-(1->4)-Beta-D-Glucosylceramide  (cytoplasm)
   Genes: St3gal5

27. Exo-Alpha-Sialidase
   H2O + Alpha-N-Acetylneuraminosyl-(2->3)-Beta-D-Galactosyl-(1->4)-Beta-D-Glucosylceramide -> Galactosyl Glucosyl Ceramide + N-Acetylneuraminate  (cytoplasm)
   Genes: Neu2 or Neu3 or Neu4 or Neu1

28. Lactosylceramide 1, 3-N-Acetyl-Beta-D-Glucosaminyltransferase
   Galactosyl Glucosyl Ceramide + Uridine-5'-Diphosphate-N-Acetyl-Alpha-D-Glucosamine -> H+ + Uridine Diphosphate + Lactotriaosylceramide  (cytoplasm)
   Genes: B3gnt5

29. Glucosaminylgalactosylglucosylceramide Beta-Galactosyltransferase
   Uridine-5'-Diphosphate-D-Galactose + Lactotriaosylceramide -> H+ + Uridine Diphosphate + D-Glucosylceramide  (cytoplasm)
   Genes: B3galt2 or B3galt1 or B3galt5

30. Galactoside 2-Alpha-L-Fucosyltransferase
   Guanosine-5'-Diphosphate-L-Fucose + D-Glucosylceramide -> H+ + GDP + Fuc-alpha1->2Gal-beta1->3GlcNAc-beta1->3Gal-beta1->4Glc-beta1-1'Cer  (cytoplasm)
   Genes: Fut1 or Fut2

31. HMR 0867
   Uridine-5'-Diphosphate-N-Acetyl-D-Galactosamine + Fuc-alpha1->2Gal-beta1->3GlcNAc-beta1->3Gal-beta1->4Glc-beta1-1'Cer -> H+ + Uridine Diphosphate + Type Ia Glycolipid  (cytoplasm)
   Genes: Abo

32. 3-Galactosyl-N-Acetylglucosaminide 4-Alpha-L-Fucosyltransferase
   Guanosine-5'-Diphosphate-L-Fucose + Type Ia Glycolipid -> H+ + GDP + (Gal)2 (GalNac)1 (Glc)1 (GlcNac)1 (LFuc)2 (Cer)1  (cytoplasm)

33. 3-Galactosyl-N-Acetylglucosaminide 4-Alpha-L-Fucosyltransferase
   H+ + GDP + (Gal)3 (Glc)1 (GlcNac)1 (LFuc)2 (Cer)1 <-> Guanosine-5'-Diphosphate-L-Fucose + Gal-Alpha1->3(Fuc-Alpha1->2)Gal-Beta1->3GlcNac-Beta1->3LacCer  (cytoplasm)

34. 4-Galactosyl-N-Acetylglucosaminide 3-Alpha-L-Fucosyltransferase
   Guanosine-5'-Diphosphate-L-Fucose + Alpha-N-Acetylneuraminyl-2,3-Beta-D-Galactosyl-1,4-N-Acetyl-Beta-D-Glucosaminyl-1,3-Beta-D-Galactosyl-1,4-D-Glucosylceramide -> H+ + GDP + Iv3-A-Neuac,Iii3-A-Fuc-Nlc4Cer  (cytoplasm)
   Genes: Fut9 or Fut7 or Fut4

35. Galactoside 2-Alpha-L-Fucosyltransferase
   Guanosine-5'-Diphosphate-L-Fucose + Lactoisooctaosylceramide ((Gal)4 (Glc)1 (GlcNAc)3 (Cer)1) -> GDP + Monofucosyllactoisooctaosylceramide  (cytoplasm)
   Genes: Fut1 or Fut2

36. Galactoside 2-Alpha-L-Fucosyltransferase
   Guanosine-5'-Diphosphate-L-Fucose + Monofucosyllactoisooctaosylceramide -> GDP + (Gal)4 (Glc)1 (GlcNAc)3 (LFuc)2 (Cer)1  (cytoplasm)
   Genes: Fut1 or Fut2

37. 4-Galactosyl-N-Acetylglucosaminide 3-Alpha-L-Fucosyltransferase
   Guanosine-5'-Diphosphate-L-Fucose + Nlc6Cer -> H+ + GDP + Iii3Fuc-Nlc6Cer  (cytoplasm)
   Genes: Fut9 or Fut4

38. Fucosylgalactoside 3-Alpha-Galactosyltransferase
   Uridine-5'-Diphosphate-D-Galactose + Fuc-alpha1->2Gal-beta1->3GlcNAc-beta1->3Gal-beta1->4Glc-beta1-1'Cer -> H+ + Uridine Diphosphate + Gal-Alpha1->3(Fuc-Alpha1->2)Gal-Beta1->3GlcNac-Beta1->3LacCer  (cytoplasm)
   Genes: Abo

39. HMR 0875
   Uridine-5'-Diphosphate-D-Galactose + Lactotriaosylceramide -> H+ + Uridine Diphosphate + Paragloboside  (cytoplasm)
   Genes: B4galt1 or B4galt2 or B4galt4 or B4galt3

40. Neolactotetraosylceramide Alpha-2, 3-Sialyltransferase
   Cytidine-5'-Monophosphate-N-Acetyl-Beta-Neuraminate + Paragloboside -> H+ + Cytidine 5'-Monophosphate + Alpha-N-Acetylneuraminyl-2,3-Beta-D-Galactosyl-1,4-N-Acetyl-Beta-D-Glucosaminyl-1,3-Beta-D-Galactosyl-1,4-D-Glucosylceramide  (cytoplasm)
   Genes: St3gal6

41. Alpha-N-Acetylneuraminate Alpha-2, 8-Sialyltransferase
   Cytidine-5'-Monophosphate-N-Acetyl-Beta-Neuraminate + Alpha-N-Acetylneuraminyl-2,3-Beta-D-Galactosyl-1,4-N-Acetyl-Beta-D-Glucosaminyl-1,3-Beta-D-Galactosyl-1,4-D-Glucosylceramide -> H+ + 3',8'-LD1 + Cytidine 5'-Monophosphate  (cytoplasm)
   Genes: St8sia1

42. N-Acetyllactosaminide Beta-1, 3-N-Acetylglucosaminyltransferase
   Uridine-5'-Diphosphate-N-Acetyl-Alpha-D-Glucosamine + Paragloboside -> H+ + Uridine Diphosphate + N-Acetyl-D-Glucosaminyl-1,3-Beta-D-Galactosyl-1,4-N-Acetyl-Beta-D-Glucosaminyl-1,3-Beta-D-Galactosyl-1,4-Beta-D-Glucosylceramide  (cytoplasm)
   Genes: B3gnt2 or B4gat1 or B3gnt4 or B3gnt3

43. HMR 0890
   Uridine-5'-Diphosphate-D-Galactose + N-Acetyl-D-Glucosaminyl-1,3-Beta-D-Galactosyl-1,4-N-Acetyl-Beta-D-Glucosaminyl-1,3-Beta-D-Galactosyl-1,4-Beta-D-Glucosylceramide -> H+ + Uridine Diphosphate + Nlc6Cer  (cytoplasm)
   Genes: B4galt1 or B4galt2 or B4galt4 or B4galt3

44. HMR 0906
   Uridine-5'-Diphosphate-N-Acetyl-Alpha-D-Glucosamine + Nlc6Cer -> H+ + Uridine Diphosphate + (Gal)3 (Glc)1 (Glcnac)3 (Cer)1  (cytoplasm)
   Genes: Gcnt2

45. HMR 0907
   Uridine-5'-Diphosphate-D-Galactose + (Gal)3 (Glc)1 (Glcnac)3 (Cer)1 -> Uridine Diphosphate + Lactoisooctaosylceramide ((Gal)4 (Glc)1 (GlcNAc)3 (Cer)1)  (cytoplasm)

46. HMR 0910
   Cytidine-5'-Monophosphate-N-Acetyl-Beta-Neuraminate + Nlc6Cer -> H+ + Vi3Neuac-Nlc6Cer + Cytidine 5'-Monophosphate  (cytoplasm)
   Genes: St3gal6

47. (N-Acetylneuraminyl)-Galactosylglucosylceramide N-Acetylgalactosaminyltransferase
   Uridine-5'-Diphosphate-N-Acetyl-D-Galactosamine + Alpha-N-Acetylneuraminosyl-(2->3)-Beta-D-Galactosyl-(1->4)-Beta-D-Glucosylceramide -> H+ + Uridine Diphosphate + N-Acetyl-Beta-D-Galactosaminyl-(1->4)-[Alpha-N-Acetylneuraminosyl-(2->3)]-Beta-D-Galactosyl-Beta-D-Glucosyl-(1<->1)-Ceramide Anion  (cytoplasm)
   Genes: B4galnt1

48. Beta-N-Acetylhexosaminidase
   H2O + N-Acetyl-Beta-D-Galactosaminyl-(1->4)-[Alpha-N-Acetylneuraminosyl-(2->3)]-Beta-D-Galactosyl-Beta-D-Glucosyl-(1<->1)-Ceramide Anion -> N-Acetyl-D-Galactosamine + Alpha-N-Acetylneuraminosyl-(2->3)-Beta-D-Galactosyl-(1->4)-Beta-D-Glucosylceramide  (cytoplasm)
   Genes: Hexb or Hexd or Hexa

49. Alpha-N-Acetylneuraminate Alpha-2, 8-Sialyltransferase
   Cytidine-5'-Monophosphate-N-Acetyl-Beta-Neuraminate + Alpha-N-Acetylneuraminosyl-(2->3)-Beta-D-Galactosyl-(1->4)-Beta-D-Glucosylceramide -> H+ + Cytidine 5'-Monophosphate + Gd3  (cytoplasm)
   Genes: St8sia1

50. (N-Acetylneuraminyl)-Galactosylglucosylceramide N-Acetylgalactosaminyltransferase
   Gd3 + Uridine-5'-Diphosphate-N-Acetyl-D-Galactosamine -> H+ + Uridine Diphosphate + GalNac-Beta1->4(Neuac-Alpha2->8Neuac2->3)Gal-Beta1->4Glc-Beta1->1'Cer  (cytoplasm)
   Genes: B4galnt1

51. Ganglioside Galactosyltransferase
   Uridine-5'-Diphosphate-D-Galactose + GalNac-Beta1->4(Neuac-Alpha2->8Neuac2->3)Gal-Beta1->4Glc-Beta1->1'Cer -> H+ + Uridine Diphosphate + Gd1B  (cytoplasm)
   Genes: B3galt4

52. Beta-Galactoside Alpha-2, 3-Sialyltransferase
   Cytidine-5'-Monophosphate-N-Acetyl-Beta-Neuraminate + Gd1B -> H+ + Cytidine 5'-Monophosphate + Gt1B  (cytoplasm)
   Genes: St3gal1 or St3gal4 or St3gal2

53. Alpha-N-Acetylneuraminate Alpha-2, 8-Sialyltransferase
   Cytidine-5'-Monophosphate-N-Acetyl-Beta-Neuraminate + Gd3 -> H+ + Cytidine 5'-Monophosphate + Gt3  (cytoplasm)
   Genes: St8sia5 or St8sia1

54. Ganglioside Galactosyltransferase
   Uridine-5'-Diphosphate-D-Galactose + N-Acetyl-Beta-D-Galactosaminyl-(1->4)-[Alpha-N-Acetylneuraminosyl-(2->3)]-Beta-D-Galactosyl-Beta-D-Glucosyl-(1<->1)-Ceramide Anion -> H+ + Uridine Diphosphate + Ganglioside Gm1  (cytoplasm)
   Genes: B3galt4

55. Beta-Galactosidase
   H2O + Ganglioside Gm1 -> D-Galactose + N-Acetyl-Beta-D-Galactosaminyl-(1->4)-[Alpha-N-Acetylneuraminosyl-(2->3)]-Beta-D-Galactosyl-Beta-D-Glucosyl-(1<->1)-Ceramide Anion  (cytoplasm)
   Genes: Lct or Glb1l or Glb1

56. Alpha-N-Acetylneuraminate Alpha-2, 8-Sialyltransferase
   Cytidine-5'-Monophosphate-N-Acetyl-Beta-Neuraminate + N-Acetyl-Beta-D-Galactosaminyl-(1->4)-[Alpha-N-Acetylneuraminosyl-(2->3)]-Beta-D-Galactosyl-Beta-D-Glucosyl-(1<->1)-Ceramide Anion -> H+ + Cytidine 5'-Monophosphate + GalNac-Beta1->4(Neuac-Alpha2->8Neuac2->3)Gal-Beta1->4Glc-Beta1->1'Cer  (cytoplasm)
   Genes: St8sia1

57. Beta-Galactoside Alpha-2, 3-Sialyltransferase
   Cytidine-5'-Monophosphate-N-Acetyl-Beta-Neuraminate + Ganglioside Gm1 -> H+ + Cytidine 5'-Monophosphate + N-Acetylneuraminosyl-D-Galactosyl-N-Acetyl-D-Galactosaminyl-(N-Acetylneuraminosyl)-D-Galactosyl-D-Glucosylceramide Dianion  (cytoplasm)
   Genes: St3gal1 or St3gal4 or St3gal2

58. Alpha-N-Acetylneuraminate Alpha-2, 8-Sialyltransferase
   Cytidine-5'-Monophosphate-N-Acetyl-Beta-Neuraminate + Ganglioside Gm1 -> H+ + Cytidine 5'-Monophosphate + Gd1B  (cytoplasm)
   Genes: St8sia1

59. Lactosylceramide Alpha-2, 3-Sialyltransferase
   Cytidine-5'-Monophosphate-N-Acetyl-Beta-Neuraminate + Gibberellin A2 -> H+ + Cytidine 5'-Monophosphate + N-Acetyl-Beta-D-Galactosaminyl-(1->4)-[Alpha-N-Acetylneuraminosyl-(2->3)]-Beta-D-Galactosyl-Beta-D-Glucosyl-(1<->1)-Ceramide Anion  (cytoplasm)
   Genes: St6galnac2 or St3gal5

60. Lactosylceramide Alpha-2, 3-Sialyltransferase
   Cytidine-5'-Monophosphate-N-Acetyl-Beta-Neuraminate + Gibberellin A1 -> H+ + Cytidine 5'-Monophosphate + Ganglioside Gm1  (cytoplasm)
   Genes: St3gal5

61. Globotriaosylceramide 3-Beta-N-Acetylgalactosaminyltransferase
   Trihexosyl Ceramide + Uridine-5'-Diphosphate-N-Acetyl-D-Galactosamine -> H+ + Uridine Diphosphate + Globoside  (cytoplasm)
   Genes: B3galnt1

62. Beta-N-Acetylhexosaminidase
   H2O + Globoside -> Trihexosyl Ceramide + N-Acetyl-D-Galactosamine  (cytoplasm)
   Genes: Hexb or Hexd or Hexa

63. HMR 0809
   Uridine-5'-Diphosphate-D-Galactose + Globoside -> H+ + Uridine Diphosphate + Galactosylgloboside  (cytoplasm)

64. Beta-Galactoside Alpha-2, 3-Sialyltransferase
   Cytidine-5'-Monophosphate-N-Acetyl-Beta-Neuraminate + Galactosylgloboside -> Cytidine 5'-Monophosphate + Monosialylgalactosylgloboside  (cytoplasm)
   Genes: St3gal1 or St3gal4 or St3gal2

65. Alpha-N-Acetylneuraminate Alpha-2, 8-Sialyltransferase
   Uridine-5'-Diphosphate-N-Acetyl-D-Galactosamine + Monosialylgalactosylgloboside -> Uridine Diphosphate + V3(Neuac)2-Gb5Cer ((Gal)3 (GalNAc)1 (Glc)1 (Neu5Ac)2 (Cer)1)  (cytoplasm)
   Genes: St8sia1

66. Globoside Alpha-N-Acetylgalactosaminyltransferase
   Globoside + Uridine-5'-Diphosphate-N-Acetyl-D-Galactosamine -> H+ + Uridine Diphosphate + N-Acetyl-D-galactosaminyl-N-Acetyl-D-galactosaminyl-1,3-D-galactosyl-1,4-D-galactosyl-1,4-D-glucosylceramide  (cytoplasm)
   Genes: Gbgt1

67. Alpha-N-Acetylgalactosaminidase
   H2O + N-Acetyl-D-galactosaminyl-N-Acetyl-D-galactosaminyl-1,3-D-galactosyl-1,4-D-galactosyl-1,4-D-glucosylceramide -> N-Acetyl-D-Galactosamine + Globoside  (cytoplasm)
   Genes: Naga

68. Globotriaosylceramide 3-Beta-N-Acetylgalactosaminyltransferase
   Uridine-5'-Diphosphate-N-Acetyl-D-Galactosamine + Trihexosyl Ceramide -> H+ + Globoside + Uridine Diphosphate  (lysosome)
   Genes: B3galnt1

69. Beta-N-Acetylhexosaminidase
   H2O + Globoside -> N-Acetyl-D-Galactosamine + Trihexosyl Ceramide  (lysosome)
   Genes: Hexb or Hexd or Hexa

70. HMR 0835
   N-Acetyl-Beta-D-Galactosaminyl-(1->4)-[Alpha-N-Acetylneuraminosyl-(2->3)]-Beta-D-Galactosyl-Beta-D-Glucosyl-(1<->1)-Ceramide Anion + Gm2A -> Gm2A:Gm2-Ganglioside  (lysosome)
   Genes: Gm2a

71. Beta-N-Acetylhexosaminidase
   H2O + Gm2A:Gm2-Ganglioside -> N-Acetyl-D-Galactosamine + Alpha-N-Acetylneuraminosyl-(2->3)-Beta-D-Galactosyl-(1->4)-Beta-D-Glucosylceramide + Gm2A  (lysosome)
   Genes: Hexb or Hexd or Hexa

Genes: B4galt6, Ugt8a, Galc, Gla, B3galnt1, Hexb, Hexd, Hexa, Gbgt1, Naga, St3gal1, St3gal4, St3gal2, St8sia1, B4galnt1, B3galt4, Lct, Glb1l, Glb1, St3gal5, St8sia5, St6galnac5, St6galnac4, St6galnac6, St6galnac3, Neu2, Neu3, Neu4, Neu1, Gm2a, St6galnac2, B3gnt5, B3galt2, B3galt1, B3galt5, Fut1, Fut2, Abo, B4galt1, B4galt2, B4galt4, B4galt3, St3gal6, Fut9, Fut7, Fut4, B3gnt2, B4gat1, B3gnt4, B3gnt3, Gcnt2